Two-component system - Bombilactobacillus thymidiniphilus
KEGG pathway bog02020
Organism: Bombilactobacillus thymidiniphilus (Prokaryotes > Bacteria > Bacilli > Bombilactobacillus)
The steps and any description are KEGG's general ones. This genome's genes are matched to them by orthology.
Class: Environmental Information Processing > Signal transduction

Interactions and regulation (reference wiring, genes placed by orthology):
- Key: -> activation, -| inhibition, => induced expression, =| repressed expression, --- binding, -+- dissociation, ..> indirect effect, -/- lost interaction, ... state change.
- walK -> yycF (phosphorylation)
- MOO47_06250 [arlS] -> MOO47_06245 [arlR] (phosphorylation)

Genes:
- MOO47_05910: response regulator transcription factor [K07658]
- MOO47_05925: phosphate ABC transporter substrate-binding protein PstS family protein [K02040]
- MOO47_03840: trypsin-like peptidase domain-containing protein [K04771; EC 3.4.21.107]
- walK (MOO47_03860): cell wall metabolism sensor histidine kinase WalK [K07652; EC 2.7.13.3]
- yycF (MOO47_03865): response regulator YycF [K07668]
- dnaA (MOO47_04050): chromosomal replication initiator protein DnaA [K02313]
- dltA (MOO47_01490): D-alanine--poly(phosphoribitol) ligase subunit DltA [K03367; EC 6.1.1.13]
- dltB (MOO47_01485): D-alanyl-lipoteichoic acid biosynthesis protein DltB [K03739]
- dltC (MOO47_01480): D-alanine--poly(phosphoribitol) ligase subunit DltC [K14188; EC 6.1.1.13]
- dltD (MOO47_01475): D-alanyl-lipoteichoic acid biosynthesis protein DltD [K03740]
- MOO47_06250: HAMP domain-containing histidine kinase [K18940; EC 2.7.13.3]
- MOO47_06245: response regulator transcription factor [K18941]
- citC (MOO47_05080): [citrate (pro-3S)-lyase] ligase [K01910; EC 6.2.1.22]
- citD (MOO47_05085): citrate lyase acyl carrier protein [K01646]
- citE (MOO47_05090): citrate (pro-3S)-lyase subunit beta [K01644; EC 4.1.3.34]
- citF (MOO47_05095): citrate lyase subunit alpha [K01643; EC 2.8.3.10]
- MOO47_05105: triphosphoribosyl-dephospho-CoA synthase [K05966; EC 2.4.2.52]
- MOO47_05070: NAD-dependent malic enzyme [K00027; EC 1.1.1.38]
- MOO47_03995: CidA/LrgA family protein [K05338]
- MOO47_03990: LrgB family protein [K05339]
- MOO47_06395: response regulator transcription factor [K07707]
- glnA (MOO47_06360): type I glutamate--ammonia ligase [K01915; EC 6.3.1.2]
- MOO47_05625: thiolase family protein [K00626; EC 2.3.1.9]
- MOO47_04135: cytochrome ubiquinol oxidase subunit I [K00425; EC 7.1.1.7]
- cydB (MOO47_04130): cytochrome d ubiquinol oxidase subunit II [K00426; EC 7.1.1.7]
- wecB (MOO47_05585): UDP-N-acetylglucosamine 2-epimerase (non-hydrolyzing) [K01791; EC 5.1.3.14]
